Pathway: Benzoate degradation - Acinetobacter junii
KEGG pathway ajn00362
Organism: Acinetobacter junii (Prokaryotes > Bacteria > other Gammaproteobacteria > Acinetobacter)
Genes are placed on KEGG's reference pathway by orthology. The organism may not use every step.
Only part of this genome's gene assignments is listed here.
Class: Metabolism > Xenobiotics biodegradation and metabolism

Catechol ortho-cleavage, catechol => 3-oxoadipate (module M00568, complete in this genome):
Step 1: Catechol => cis,cis-Muconate. Catechol + Oxygen <=> cis,cis-Muconate (R00817, EC 1.13.11.1). Catalysed by catechol 1,2-dioxygenase: BVL33_09955.
Step 2: cis,cis-Muconate <=> (S)-5-Oxo-2,5-dihydrofuran-2-acetate. Reaction R06989.
Step 3: (S)-5-Oxo-2,5-dihydrofuran-2-acetate <=> 2-Oxo-2,3-dihydrofuran-5-acetate. Reaction R06990.
Step 4: 2-Oxo-2,3-dihydrofuran-5-acetate => 3-Oxoadipate. 2-Oxo-2,3-dihydrofuran-5-acetate + H2O <=> 3-Oxoadipate (R02991, EC 3.1.1.24). Catalysed by 3-oxoadipate enol-lactonase: BVL33_10000.

Further reactions:
  3-Oxoadipate => 3-Oxoadipyl-CoA. Succinyl-CoA + 3-Oxoadipate <=> Succinate + 3-Oxoadipyl-CoA (R02990, EC 2.8.3.6). Catalysed by 3-oxoadipate CoA-transferase, alpha subunit: BVL33_09985.
  3-Oxoadipyl-CoA => Succinyl-CoA + Acetyl-CoA. Succinyl-CoA + Acetyl-CoA <=> CoA + 3-Oxoadipyl-CoA (R00829, EC 2.3.1.16). Catalysed by acetyl-CoA acyltransferase: BVL33_15890.
  2-Carboxy-2,5-dihydro-5-oxofuran-2-acetate <=> 2-Oxo-2,3-dihydrofuran-5-acetate. 2-Carboxy-2,5-dihydro-5-oxofuran-2-acetate <=> 2-Oxo-2,3-dihydrofuran-5-acetate + CO2 (R03470, EC 4.1.1.44). Catalysed by 4-carboxymuconolactone decarboxylase: BVL33_04150.
  3-Hydroxypimeloyl-CoA => 3-Oxopimeloyl-CoA. 3-Hydroxypimeloyl-CoA + NAD+ <=> 3-Oxopimeloyl-CoA + NADH + H+ (R05305, EC 1.1.1.35). Catalysed by 3-hydroxyacyl-CoA dehydrogenase / enoyl-CoA hydratase / 3-hydroxybutyryl-CoA epimerase: BVL33_14410; 3-hydroxyacyl-CoA dehydrogenase / enoyl-CoA hydratase / 3-hydroxybutyryl-CoA epimerase / enoyl-CoA isomerase: BVL33_15885.
  3-Oxopimeloyl-CoA => Glutaryl-CoA. 3-Oxopimeloyl-CoA + CoA <=> Glutaryl-CoA + Acetyl-CoA (R05586, EC 2.3.1.16). Catalysed by acetyl-CoA acyltransferase: BVL33_15890.
  Crotonoyl-CoA => (S)-3-Hydroxybutanoyl-CoA. (S)-3-Hydroxybutanoyl-CoA <=> Crotonoyl-CoA + H2O (R03026, EC 4.2.1.17). Catalysed by 3-hydroxyacyl-CoA dehydrogenase / enoyl-CoA hydratase / 3-hydroxybutyryl-CoA epimerase: BVL33_14410; 3-hydroxyacyl-CoA dehydrogenase / enoyl-CoA hydratase / 3-hydroxybutyryl-CoA epimerase / enoyl-CoA isomerase: BVL33_15885.
  Acetoacetyl-CoA => Acetyl-CoA. 2 Acetyl-CoA <=> CoA + Acetoacetyl-CoA (R00238, EC 2.3.1.16, 2.3.1.9). Catalysed by acetyl-CoA C-acetyltransferase: BVL33_09790, BVL33_11705, BVL33_14345, BVL33_14405; acetyl-CoA acyltransferase: BVL33_15890.
  (1R,6S)-1,6-Dihydroxycyclohexa-2,4-diene-1-carboxylate => Catechol. (1R,6S)-1,6-Dihydroxycyclohexa-2,4-diene-1-carboxylate + NAD+ <=> Catechol + NADH + CO2 + H+ (R00813, EC 1.3.1.25). Catalysed by dihydroxycyclohexadiene carboxylate dehydrogenase: BVL33_09975.

Modules complete in this genome:
  Benzoate degradation, benzoate => catechol / methylbenzoate => methylcatechol (M00551)
  Catechol ortho-cleavage, catechol => 3-oxoadipate (M00568)
